Target: Nelfa
Organism: Mus musculus (translated from human by orthology)
Identifier: Q8BG30
Protein name: Negative elongation factor A

Regulation collected from pathway and interaction resources:
1. Phosphorylation at Thr157 by Cdk2 [PhosphoSite]